Reactions with no subsystem in Sporanaerobacter acetigenes DSM 13106
Subsystem of EMBL GEMs Sporanaerobacter acetigenes DSM 13106, a genome-scale metabolic model of Sporanaerobacter acetigenes DSM 13106. It holds 16 reactions and 12 genes.

reaction | equation | compartment | EC | gene rule | PMID
ALCD2yi: Alcohol dehydrogenase (ethanol, NADP) | Acetaldehyde + H+ + NADPH => Ethanol + NADP+ | cytosol | 1.1.1.71 | WP_072743648.1 | -
ALCD4y: Alcohol dehydrogenase (butanol) NADP depnedent | NADP+ + Butanol => Butanal + H+ + NADPH | cytosol | 1.1.1, 1.1.1.-, 1.1.1.1 | WP_072744961.1 | -
CYSTS_2: Cystathionine b synthase | L-Homocysteine + L-Serine => H2O + L Cystathionine | cytosol | - | - | -
CYSTGL_1: Cystathionine g lyase | H2O + L Cystathionine => 2-Oxobutanoate + L-Cysteine + Ammonium | cytosol | - | WP_072742651.1 | -
CYSLY3: Cysteine lyase (nadph) | L-Cysteine + H+ + NADPH => L-Alanine + Hydrogen sulfide + NADP+ | cytosol | - | WP_072745038.1 | -
Growth: Biomass reaction | 0.000215957 10-Formyltetrahydrofolate + 0.497466 L-Alanine + 0.000215957 S-Adenosyl-L-methionine + 0.286451 L-Arginine + 0.233442 L-Asparagine + 0.233442 L-Aspartate + 52.4155 ATP + 0.00504062 Calcium + 0.00504062 Chloride + 0.000557809 CoA + 9.68419e-05 Co2+ + 0.129292 CTP + 0.000686609 Cu2+ + 0.0886878 L-Cysteine + 0.0253397 DATP + 0.0261638 DCTP + 0.0261638 DGTP + 0.0253397 DTTP + 0.000215957 FAD + 0.00650293 Fe2+ + 0.00756142 Fe3+ + 0.254849 L-Glutamine + 0.254849 L-Glutamate + 0.59329 Glycine + 0.208303 GTP + 47.0666 H2O + 0.0917461 L-Histidine + 0.281354 L-Isoleucine + 0.189029 Potassium + 0.436303 L-Leucine + 0.332324 L-Lysine + 0.148832 L-Methionine + 0.00840103 Magnesium + 0.000215957 5,10-Methylenetetrahydrofolate + 0.000669178 Mn2+ + 9.68419e-05 Menaquinol 8 + 0.00177318 NAD+ + 0.000432883 NADP+ + 0.179414 L-Phenylalanine + 0.214074 L-Proline + 0.000215957 Pyridoxal 5'-phosphate + 0.000215957 Riboflavin + 0.208977 L-Serine + 0.004201 Sulfate + 0.000215957 5,6,7,8-Tetrahydrofolate + 0.000215957 Thiamine diphosphate + 0.245675 L-Threonine + 0.0550478 L-Tryptophan + 0.133541 L-Tyrosine + 0.0968419 Undecaprenyl-diphospho-N-acetylmuramoyl-(N-acetylglucosamine)-L-ala-D-glu-meso-2,6-diaminopimeloyl-D-ala-D-ala + 0.139553 UTP + 0.409798 L-Valine + 0.000330231 Zinc => 52.2462 ADP + 52.2462 H+ + 52.242 Phosphate + 0.749462 Diphosphate | cytosol | - | - | -
SCYSSL_1: SCYSSL | 2 Reduced glutathione + S-Sulfo-L-cysteine <=> L-Cysteine + Oxidized glutathione + H+ + Sulfite | cytosol | - | - | -
GRXR: Glutaredoxin reductase | Glutaredoxin (oxidized) + 2 Reduced glutathione => Glutaredoxin (reduced) + Oxidized glutathione | cytosol | 1.8.4.2 | WP_072743598.1 | -
HACD1_2: 3 hydroxyacyl CoA dehydrogenase  acetoacetyl CoA | Acetoacetyl-CoA + H+ + NADH <=> NAD+ + S 3 Hydroxybutyryl CoA | cytosol | - | WP_072744648.1 | -
ECOAH1_2: 3 hydroxyacyl CoA dehydratase  3 hydroxybutanoyl CoA | S 3 Hydroxybutyryl CoA <=> Crotonoyl-CoA + H2O | cytosol | - | - | -
ICH: IMP cyclohydrolase | 5-Formamido-1-(5-phospho-D-ribosyl)imidazole-4-carboxamide => H2O + IMP | cytosol | 3.5.4.10 | WP_072742548.1 | -
NOX: NADH oxidase | H+ + NADH + O2 => Hydrogen peroxide + NAD+ | cytosol | 1.6.3.3 | WP_072742540.1 and WP_072742541.1 | -
PGK_1: Phosphoglycerate kinase | 3-Phospho-D-glyceroyl phosphate + ADP <=> 3-Phospho-D-glycerate + ATP | cytosol | - | - | -
SDPTAi: Succinyldiaminopimelate transaminase | L-Glutamate + N-Succinyl-2-L-amino-6-oxoheptanedioate => 2-Oxoglutarate + N-Succinyl-LL-2,6-diaminoheptanedioate | cytosol | 2.6.1.17 | - | -
FRNDPR2r_1: Ferredoxin : nadp reductase | H+ + NADH + 2 NADP+ + Ferredoxin (reduced form 4:2) => NAD+ + 2 NADPH + Ferredoxin (oxidized form 4:2) | cytosol | - | WP_072744897.1 | -
POR_2: Pyruvate synthase | CoA + Pyruvate + Ferredoxin (oxidized form 4:2) <=> Acetyl-CoA + CO2 + H+ + Ferredoxin (reduced form 4:2) | cytosol | - | WP_072744021.1 or WP_072745271.1 | -

Genes: WP_072743648.1, WP_072744961.1, WP_072745038.1, WP_072742651.1, WP_072744897.1, WP_072743598.1, WP_072744648.1, WP_072742548.1, WP_072742540.1, WP_072742541.1, WP_072744021.1, WP_072745271.1